CoA synthesis in Christensenella timonensis DSM 102800
Subsystem of AGORA2 Christensenella timonensis DSM 102800, a genome-scale metabolic model of Christensenella timonensis DSM 102800, version 2.01. It holds 8 reactions and 4 genes.

- apoprotein + CoA => acyl carrier protein + H+ + adenosine 3,5-bismonophosphate(4-) in the cytosol. acyl-carrier protein synthase (EC 2.7.8.7), encoded by BN6471_RS11615.
- ATP + (R)-Pantothenate => D-4-Phosphopantothenate + ADP + H+ in the cytosol. Pantothenate Kinase (EC 2.7.1.33), encoded by BN6471_RS01090.
- D-4-Phosphopantothenate + ATP + L-cysteine => N-((R)-4-Phosphopantothenoyl)-L-cysteine + AMP + H+ + Diphosphate in the cytosol. Phosphopantothenate-Cysteine Ligase (EC 6.3.2.-, 6.3.2.5), encoded by BN6471_RS09050.
- N-((R)-4-Phosphopantothenoyl)-L-cysteine + H+ => CO2 + Pantetheine 4-phosphate in the cytosol. Phosphopantothenoylcysteine Decarboxylase (EC 4.1.1.36), encoded by BN6471_RS09050.
- ATP + H+ + Pantetheine 4-phosphate => Dephospho-CoA + Diphosphate in the cytosol. Phosphopantetheine Adenylyltransferase (Ec 2.7.7.3), encoded by BN6471_RS09615.
- ATP + Dephospho-CoA => ADP + CoA + H+ in the cytosol. Dephospho Coenzyme A Kinase (EC 2.7.1.24), no gene assigned.
- ATP + pantetheine <=> ADP + H+ + Pantetheine 4-phosphate in the cytosol. ATP:Pantothenate 4-Phosphotransferase (EC 2.7.1.33), encoded by BN6471_RS01090.
- D-4-Phosphopantothenate + CTP + L-cysteine => N-((R)-4-Phosphopantothenoyl)-L-cysteine + CMP + H+ + Diphosphate in the cytosol. (R)-4-Phosphopantothenate:L-Cysteine Ligase Ec:6.3.2.5, encoded by BN6471_RS09050.